Pathway: Non-homologous end-joining - Desulfofundulus kuznetsovii
KEGG pathway dku03450
Organism: Desulfofundulus kuznetsovii (Prokaryotes > Bacteria > Clostridia > Desulfofundulus)
Genes are placed on KEGG's reference pathway by orthology. The organism may not use every step.
Class: Genetic Information Processing > Replication and repair

Genes:
Desku_0982: DNA repair protein [K10979]
Desku_0985: DNA polymerase LigD, polymerase domain protein [K01971; EC 6.5.1.1]
